7,8-dihydroneopterin triphosphate biosynthesis in Marinobacterium halophilum

Class: Cofactor biosynthesis. Proteins placed by automatic annotation (unreviewed entries).

Sub-pathway: 7,8-dihydroneopterin triphosphate from GTP
Step 1 of 1: GTP cyclohydrolase I (EC 3.5.4.16). Genes: folE (CLV44_10657, A0A2P8EZI5), folE2 (CLV44_10327, A0A2P8F219)
  GTP + H2O = 7,8-dihydroneopterin 3'-triphosphate + formate + H(+) [RHEA:17473]
